A KEGG organism pathway
Organism: Microtus oregoni (creeping vole) (Eukaryotes > Animals > Mammals > Rodents)
Projected from a reference pathway through KEGG orthologs, so not all of it need apply to this organism.

[Reaction sequence 1]
(1) Pantothenate => D-4'-Phosphopantothenate. ATP + Pantothenate <=> ADP + D-4'-Phosphopantothenate (R03018, EC 2.7.1.33). Catalysed by type II pantothenate kinase: Pank1 (121454091), Pank2 (121460213), Pank3 (121463654).
(2) D-4'-Phosphopantothenate => (R)-4'-Phosphopantothenoyl-L-cysteine. ATP + D-4'-Phosphopantothenate + L-Cysteine <=> AMP + Diphosphate + (R)-4'-Phosphopantothenoyl-L-cysteine (R04230, EC 6.3.2.51). Catalysed by phosphopantothenate---cysteine ligase (ATP): Ppcs (121447904).
(3) (R)-4'-Phosphopantothenoyl-L-cysteine => Pantetheine 4'-phosphate. (R)-4'-Phosphopantothenoyl-L-cysteine <=> Pantetheine 4'-phosphate + CO2 (R03269, EC 4.1.1.36). Catalysed by phosphopantothenoylcysteine decarboxylase: Ppcdc (121445367).
(4) Pantetheine 4'-phosphate <=> Dephospho-CoA. ATP + Pantetheine 4'-phosphate <=> Diphosphate + Dephospho-CoA (R03035, EC 2.7.7.3). Catalysed by phosphopantetheine adenylyltransferase / dephospho-CoA kinase: Coasy (121442413).
(5) Dephospho-CoA => CoA. ATP + Dephospho-CoA <=> ADP + CoA (R00130, EC 2.7.1.24). Catalysed by phosphopantetheine adenylyltransferase / dephospho-CoA kinase: Coasy.

[Reaction sequence 2]
(1) Uracil <=> 5,6-Dihydrouracil. 5,6-Dihydrouracil + NADP+ <=> Uracil + NADPH + H+ (R00978, EC 1.3.1.2). Catalysed by dihydropyrimidine dehydrogenase (NADP+): Dpyd (121445675).
(2) 5,6-Dihydrouracil => 3-Ureidopropionate. 5,6-Dihydrouracil + H2O <=> 3-Ureidopropionate (R02269, EC 3.5.2.2). Catalysed by dihydropyrimidinase: Dpys (121437655).
(3) 3-Ureidopropionate => beta-Alanine. 3-Ureidopropionate + H2O <=> beta-Alanine + CO2 + Ammonia (R00905, EC 3.5.1.6). Catalysed by beta-ureidopropionase: Upb1 (121445393).
(4) New starting compound: Thymine => (R)-5,6-Dihydrothymine. (R)-5,6-Dihydrothymine + NADP+ <=> Thymine + NADPH + H+ (R01415, EC 1.3.1.2). Catalysed by dihydropyrimidine dehydrogenase (NADP+): Dpyd.
(5) (R)-5,6-Dihydrothymine => (R)-3-Ureidoisobutyrate. (R)-5,6-Dihydrothymine + H2O <=> (R)-3-Ureidoisobutyrate (R03055, EC 3.5.2.2). Catalysed by dihydropyrimidinase: Dpys.
(6) (R)-3-Ureidoisobutyrate => (R)-3-Amino-2-methylpropanoate. (R)-3-Ureidoisobutyrate + H2O <=> (R)-3-Amino-2-methylpropanoate + CO2 + Ammonia (R04666, EC 3.5.1.6). Catalysed by beta-ureidopropionase: Upb1.

[Further reactions]
L-Valine <=> 3-Methyl-2-oxobutanoic acid. L-Valine + 2-Oxoglutarate <=> 3-Methyl-2-oxobutanoic acid + L-Glutamate (R01214, EC 2.6.1.42). Catalysed by branched-chain amino acid aminotransferase: Bcat1 (121442606), Bcat2 (121451803).
L-Aspartate => beta-Alanine. L-Aspartate <=> beta-Alanine + CO2 (R00489, EC 4.1.1.11). Catalysed by sulfinoalanine decarboxylase / aspartate 1-decarboxylase: Csad (121444161), 121459321, Gadl1 (121464486).
3-Aminopropanal => beta-Alanine. 3-Aminopropanal + NAD+ + H2O <=> beta-Alanine + NADH + H+ (R00904, EC 1.2.1.3). Catalysed by aldehyde dehydrogenase (NAD+): Aldh2 (121446413), Aldh3a2 (121456717), Aldh1b1 (121458337).
Pantetheine 4'-phosphate <=> Dephospho-CoA. Dephospho-CoA + H2O <=> Pantetheine 4'-phosphate + AMP (R03036, EC 3.6.1.9). Catalysed by ectonucleotide pyrophosphatase/phosphodiesterase family member 1/3: Enpp3 (121449458), Enpp1 (121450052).
CoA + Apo-[acyl-carrier protein] => Acyl-carrier protein + Adenosine 3',5'-bisphosphate. CoA + Apo-[acyl-carrier protein] <=> Adenosine 3',5'-bisphosphate + Acyl-carrier protein (R01625, EC 2.7.8.-). Catalysed by 4'-phosphopantetheinyl transferase: Aasdhppt (121451230).
Pantetheine => Pantetheine 4'-phosphate. ATP + Pantetheine <=> ADP + Pantetheine 4'-phosphate (R02971, EC 2.7.1.33). Catalysed by type II pantothenate kinase: Pank1, Pank2, Pank3.
Pantetheine => Pantothenate. Pantetheine + H2O <=> Pantothenate + Cysteamine (R02973, EC 3.5.1.92). Catalysed by pantetheine hydrolase: Vnn1 (121449567).
N-((R)-Pantothenoyl)-L-cysteine => (R)-4'-Phosphopantothenoyl-L-cysteine. ATP + N-((R)-Pantothenoyl)-L-cysteine <=> ADP + (R)-4'-Phosphopantothenoyl-L-cysteine (R04391, EC 2.7.1.33). Catalysed by type II pantothenate kinase: Pank1, Pank2, Pank3.

The pathway described above: Pantothenate and CoA biosynthesis - Microtus oregoni (creeping vole)
KEGG pathway morg00770
Class: Metabolism > Metabolism of cofactors and vitamins

[Modules complete in this genome]
Pyrimidine degradation, uracil => beta-alanine, thymine => 3-aminoisobutanoate (M00046)
Coenzyme A biosynthesis, pantothenate => CoA (M00120)
